Type V secretion system in Epidermidibacterium keratini EPI-7

Genome GCF_009834025.1 (Actinomycetota); 1 of 4 orthologous groups present.

- Hia, Type Vc autotransporter adhesin, Ata/Hia family (COG5295): EK0264_RS09570 (WP_159545056.1, 7114 aa)
Not found in this genome: FhaC (COG2831), TamB (COG2911), EstA (COG5571)
